Lipid A biosynthesis in Ornithobacterium rhinotracheale DSM 15997

Genome GCF_000265465.1 (Bacteroidota); 9 of 9 orthologous groups present.

- LpxA, Acyl-[acyl carrier protein]--UDP-N-acetylglucosamine O-acyltransferase (COG1043; EC 2.3.1.129): ORNRH_RS04470 (WP_014790717.1, 262 aa)
  a (3R)-hydroxyacyl-[ACP] + UDP-N-acetyl-alpha-D-glucosamine = a UDP-3-O-[(3R)-3-hydroxyacyl]-N-acetyl-alpha-D-glucosamine + holo-[ACP]
- LpxC, UDP-3-O-acyl-N-acetylglucosamine deacetylase (COG0774; EC 3.5.1.108): ORNRH_RS04475 (WP_014790718.1, 464 aa)
  a UDP-3-O-[(3R)-3-hydroxyacyl]-N-acetyl-alpha-D-glucosamine + H2O = a UDP-3-O-[(3R)-3-hydroxyacyl]-alpha-D-glucosamine + acetate
- LpxD, UDP-3-O-[3-hydroxymyristoyl] glucosamine N-acyltransferase (COG1044; EC 2.3.1.191): ORNRH_RS03855 (WP_014790596.1, 308 aa), ORNRH_RS04480 (WP_014790719.1, 337 aa)
  a UDP-3-O-[(3R)-3-hydroxyacyl]-alpha-D-glucosamine + a (3R)-hydroxyacyl-[ACP] = a UDP-2-N,3-O-bis[(3R)-3-hydroxyacyl]-alpha-D-glucosamine + holo-[ACP] + H(+)
- LpxB, Lipid A disaccharide synthetase (COG0763; EC 2.4.1.182): ORNRH_RS02365 (WP_014790315.1, 368 aa)
  a lipid X + a UDP-2-N,3-O-bis[(3R)-3-hydroxyacyl]-alpha-D-glucosamine = a lipid A disaccharide + UDP + H(+)
- LpxK, Tetraacyldisaccharide-1-P 4'-kinase (Lipid A 4'-kinase) (COG1663; EC 2.7.1.130): ORNRH_RS11045 (WP_014791923.1, 346 aa)
  a lipid A disaccharide + ATP = a lipid IVA + ADP + H(+)
- KdsA, 3-deoxy-D-manno-octulosonic acid (KDO) 8-phosphate synthase (COG2877; EC 2.5.1.55): ORNRH_RS01005 (WP_014790053.1, 270 aa)
  D-arabinose 5-phosphate + phosphoenolpyruvate + H2O = 3-deoxy-alpha-D-manno-2-octulosonate-8-phosphate + phosphate
- KdsB, CMP-2-keto-3-deoxyoctulosonic acid synthetase (COG1212; EC 2.7.7.38): ORNRH_RS10345 (WP_014791793.1, 246 aa)
  3-deoxy-alpha-D-manno-oct-2-ulosonate + CTP = CMP-3-deoxy-beta-D-manno-octulosonate + diphosphate
- KdtA, 3-deoxy-D-manno-octulosonic-acid transferase (COG1519; EC 2.4.99.12;EC 2.4.99.13): ORNRH_RS08340 (WP_014791416.1, 412 aa)
  a lipid IVA + CMP-3-deoxy-beta-D-manno-octulosonate = an alpha-Kdo-(2->6)-lipid IVA + CMP + H(+); an alpha-Kdo-(2->6)-lipid IVA + CMP-3-deoxy-beta-D-manno-octulosonate = an alpha-Kdo-(2->4)-alpha-Kdo-(2->6)-lipid IVA + CMP + H(+)
- LpxP, Palmitoleoyl-ACP: Kdo2-lipid-IV acyltransferase (COG1560; EC 2.3.1.242): ORNRH_RS02340 (WP_247026533.1, 270 aa)
  (9Z)-hexadecenoyl-[ACP] + alpha-Kdo-(2->4)-alpha-Kdo-(2->6)-lipid IVA (E. coli) = (9Z)-hexadecenoyl-(Kdo)2-lipid IVA (E. coli) + holo-[ACP]
